Organism: Phascolarctobacterium succinatutens YIT 12067. Proteins placed by automatic annotation (unreviewed entries).

Member: pyruvate, water dikinase (EC 2.7.9.2). Genes: ppsA (HMPREF9443_01901, E8LGI7)
  pyruvate + ATP + H2O = phosphoenolpyruvate + AMP + phosphate + 2 H(+) [RHEA:11364]
Member: triose-phosphate isomerase (EC 5.3.1.1). Genes: tpiA (HMPREF9443_01463, E8LF28)
  D-glyceraldehyde 3-phosphate = dihydroxyacetone phosphate [RHEA:18585]
Member: L-serine ammonia-lyase (EC 4.3.1.17). Genes: sdaAB (HMPREF9443_00030, E8LB22)
  L-serine = pyruvate + NH4(+) [RHEA:19169]

Pathway: gluconeogenesis (carbohydrate biosynthesis) in Phascolarctobacterium succinatutens YIT 12067.
